Organism: Utricularia gibba
Source: MapMan bin assignment (PLAZA 5.0)

Genes assigned to this bin (1):
- unitig_699.g19069

MapMan bin: Chromatin organisation > post-translational histone modification > histone phosphorylation > protein kinase (Haspin)
Identifier: 12.3.5.3
Parent bin: Chromatin organisation > post-translational histone modification > histone phosphorylation
